Organism: Phyllobacterium pellucidum. Proteins placed by automatic annotation (unreviewed entries).

Sub-pathway: CDP-diacylglycerol from sn-glycerol 3-phosphate
Step 3 of 3: phosphatidate cytidylyltransferase (EC 2.7.7.41). Genes: HQ945_00080 (A0A849VLC5)
  a 1,2-diacyl-sn-glycero-3-phosphate + CTP + H(+) = a CDP-1,2-diacyl-sn-glycerol + diphosphate [RHEA:16229]

Pathway: CDP-diacylglycerol biosynthesis (phospholipid metabolism) in Phyllobacterium pellucidum.
